L-threonine degradation via oxydo-reductase pathway in Hoylesella shahii DSM 15611 = JCM 12083

Class: Amino-acid degradation. Proteins placed by automatic annotation (unreviewed entries).

Sub-pathway: glycine from L-threonine
Step 2 of 2: glycine C-acetyltransferase (EC 2.3.1.29). Genes: kbl (EJ73_00313, A0A318IAP8)
  glycine + acetyl-CoA = (2S)-2-amino-3-oxobutanoate + CoA [RHEA:20736]
